EMBL GEMs Colwellia piezophila ATCC BAA 637: Methionine Metabolism
Organism: Colwellia piezophila ATCC BAA 637
18 reactions and 13 genes.
The model file names no subsystems; reactions are grouped by the subsystem or pathway that their identifiers have in BiGG, VMH, KEGG or MetaCyc, so a group may be only a fragment of its pathway.

1. Homoserine O trans acetylase (HSERTA), EC 2.3.1.31
   Acetyl-CoA + L-Homoserine ⇌ CoA + O Acetyl L homoserine  (cytosol)
   Genes: WP_019029470.1

2. Metb1 (METB1), EC 2.5.1.48
   L-Cysteine + O Acetyl L homoserine → Acetate + L-Cystathionine + H+  (cytosol)

3. Cystathionine b-lyase (CYSTL), EC 4.4.1.8
   L-Cystathionine + H2O → L-Homocysteine + Ammonium + Pyruvate  (cytosol)
   Genes: WP_019027866.1

4. Homocysteine S-methyltransferase (HCYSMT), EC 2.1.1.10
   S-Adenosyl-L-methionine + L-Homocysteine → S-Adenosyl-L-homocysteine + H+ + L-Methionine  (cytosol)
   Genes: WP_019029093.1

5. S-adenosylhomocysteine nucleosidase (AHCYSNS), EC 3.2.2.9
   S-Adenosyl-L-homocysteine + H2O → Adenine + S-Ribosyl-L-homocysteine  (cytosol)
   Genes: WP_019030200.1

6. S-ribosylhomocysteine cleavage enzyme (RHCCE), EC 4.4.1.21
   S-Ribosyl-L-homocysteine → 4,5-dihydroxy-2,3-pentanedione + L-Homocysteine  (cytosol)

7. 4,5-dihydroxy-2,3-pentanedione cyclization (spontaneous) (DHPTDCs)
   4,5-dihydroxy-2,3-pentanedione → H2O + 4-hydroxy-5-methyl-3(2H)-furanone  (cytosol)
   Genes: none (spontaneous)

8. Methionine synthase (METS), EC 2.1.1.13
   5-Methyltetrahydrofolate + L-Homocysteine → H+ + L-Methionine + 5,6,7,8-Tetrahydrofolate  (cytosol)
   Genes: WP_019027101.1 or WP_019029469.1

9. Methionine adenosyltransferase (METAT), EC 2.5.1.6
   ATP + H2O + L-Methionine → S-Adenosyl-L-methionine + Phosphate + Diphosphate  (cytosol)
   Genes: WP_019030096.1

10. Cytosine 5 methyltransferase (CYTOM), EC 2.1.1.37
   S-Adenosyl-L-methionine + Cytosine ⇌ S-Adenosyl-L-homocysteine + H+ + 5-Methylcytosine  (cytosol)

11. Methionine g lyase (METGL), EC 4.4.1.11
   H2O + L-Methionine → 2-Oxobutanoate + Ammonium + Methanethiol  (cytosol)
   Genes: WP_040357833.1

12. Methionine oxidation (spontaneous) (METOX1s)
   Hydrogen peroxide + L-Methionine → H2O + L-Methionine Sulfoxide  (cytosol)
   Genes: none (spontaneous)

13. L-methionine-S-oxide reductase (METSOXR1), EC 1.8.4.14
   L-Methionine Sulfoxide + Reduced thioredoxin → H2O + L-Methionine + Oxidized thioredoxin  (cytosol)
   Genes: WP_019029769.1

14. Methionine oxidation 2 (spontaneous) (METOX2s)
   Hydrogen peroxide + L-Methionine → H2O + L-methionine-R-sulfoxide  (cytosol)
   Genes: none (spontaneous)

15. L-methionine-R-sulfoxide reductase (METSOXR2), EC 1.8.4.14
   L-methionine-R-sulfoxide + Reduced thioredoxin → H2O + L-Methionine + Oxidized thioredoxin  (cytosol)
   Genes: (WP_019027835.1 and WP_019027929.1) or (WP_019027929.1 and WP_019029312.1)

16. METS (METS_1), EC 2.1.1.13
   5-Methyltetrahydrofolate + L-Homocysteine → L-Methionine + 5,6,7,8-Tetrahydrofolate  (cytosol)
   Genes: WP_019027101.1 or WP_019029469.1

17. Homoserine O-succinyltransferase (HSST), EC 2.3.1.46
   L-Homoserine + Succinyl-CoA → CoA + O-Succinyl-L-homoserine  (cytosol)
   Genes: WP_019029470.1

18. O-succinylhomoserine lyase (L-cysteine) (SHSL1), EC 2.5.1.48
   L-Cysteine + O-Succinyl-L-homoserine → L-Cystathionine + H+ + Succinate  (cytosol)
   Genes: WP_019029558.1

Genes: WP_019030200.1, WP_019027866.1, WP_019029093.1, WP_019029470.1, WP_019030096.1, WP_040357833.1, WP_019027101.1, WP_019029469.1, WP_019029769.1, WP_019027835.1, WP_019027929.1, WP_019029312.1, WP_019029558.1